Carbohydrate-active enzymes of one genome, by CAZy family (locus or protein name [GenBank protein]).
Glycoside Hydrolases (GH) in 4 proteins; GlycosylTransferases (GT) in 9 proteins; Polysaccharide Lyases (PL) in 3 proteins; Auxiliary Activitys (AA) in 1 proteins; Carbohydrate-Binding Modules (CBM) in 2 proteins

GH16 (1): PBCVIL3A_097L (Il-3a_097L) [AGE53769.1]
GH18 (1): PBCVIL3A_285R (Il-3a_285R) [AGE53845.1]
GH46 (1): PBCVIL3A_323L (Il-3a_323L) [AGE53860.1]
GT2 (4): PBCVIL3A_381R (Il-3a_381R) [AGE53886.1]; PBCVIL3A_120R (Il-3a_120R) [AGE53777.1]; PBCVIL3A_99R (Il-3a_99R) [AGE53770.1]; PBCVIL3A_240R (Il-3a_240R) [AGE53829.1]
GT4 (1): PBCVIL3A_606L (Il-3a_606L) [AGE53997.1]
GT114 (1): PBCVIL3A_071L (Il-3a_071L) [AGE53755.1]
GTnc (2): PBCVIL3A_067R (Il-3a_067R) [AGE53754.1]; PBCVIL3A_059L (Il-3a_059L) [AGE53751.1]
GTnc+GTnc (1): PBCVIL3A_060R (Il-3a_060R) [AGE53752.1]
PL14 (3): PBCVIL3A_377R (Il-3a_377R) (fragment) [AGE53884.1]; PBCVIL3A_235L (Il-3a_235L) [AGE53826.1]; PBCVIL3A_624L (Il-3a_624L) [AGE54005.1]
AA15+CBM14 (1): PBCVIL3A_386L (Il-3a_386L) [AGE53887.1]
CBM2+GH18+GH18 (1): PBCVIL3A_196R (Il-3a_196R) [AGE53811.1]

Together, these records describe Paramecium bursaria Chlorella virus IL-3A.